Organism: Mus musculus

Inferred computationally, by protein orthology, from the curated human pathway; names of forms and residue numbers follow that pathway's proteins.

Steps:

(1) Repair DNA synthesis of ~27-30 bases long patch by POLD, POLE or POLK in GG-NER
(PCNA:POLD,POLE), (MonoUb:K164-PCNA:POLK):RPA:RFC:Incised DNA without lesion + dNTP -> (PCNA:POLD,POLE), (MonoUb:K164-PCNA:POLK):RPA:RFC:SSB-dsDNA + PPi
Location: nucleoplasm
Catalyst: (PCNA:POLD,POLE), (MonoUb:K164-PCNA:POLK):RPA:RFC:Incised DNA without lesion, DNA-directed DNA polymerase activity (active unit: POLD,POLE) (EC 2.7.7.7)
Where:
  (PCNA:POLD,POLE), (MonoUb:K164-PCNA:POLK):RPA:RFC:Incised DNA without lesion = complex of (PCNA:POLD,POLE), (MonoUb:K164-PCNA:POLK):RPA:RFC, incised DNA without lesion
  (PCNA:POLD,POLE), (MonoUb:K164-PCNA:POLK):RPA:RFC = complex of RPA heterotrimer, RFC Heteropentamer, (PCNA:POLD,POLE),(MonoUb:K164-PCNA:POLK)
  RPA heterotrimer = complex of Rpa2, RPA1, Rpa3
  RFC Heteropentamer = complex of RFC3, RFC5, RFC2, RFC4, RFC1
  (PCNA:POLD,POLE),(MonoUb:K164-PCNA:POLK) = any of PCNA:POLD,POLE, MonoUb:K164-PCNA homotrimer:POLK
  PCNA:POLD,POLE = complex of PCNA homotrimer, POLD,POLE
  PCNA homotrimer = complex of 3 PCNA
  POLD,POLE = any of DNA Polymerase delta tetramer, DNA polymerase epsilon
  DNA Polymerase delta tetramer = complex of POLD3, POLD4, POLD1, POLD2
  DNA polymerase epsilon = complex of POLE4, POLE, POLE2, POLE3
  MonoUb:K164-PCNA homotrimer:POLK = complex of POLK, MonoUb:K164-PCNA homotrimer
  MonoUb:K164-PCNA homotrimer = complex of MonoUb:K164-PCNA, 2 PCNA
  MonoUb:K164-PCNA = complex of MonoUb-K164-PCNA, Ubiquitin
  MonoUb-K164-PCNA: with ubiquitinylated lysine at 164
  Ubiquitin = any of Ubiquitin (Uba52), Ubiquitin (Ubb 1), Ubiquitin (Pps27a) (Rps27a), Rps27a(77-152), Ubiquitin (Ubc 1), Ubiquitin (Ubc 2), Ubiquitin (Ubc 3), Ubiquitin related 1 (Ubc r1), Ubiquitin (Ubc 4), Ubiquitin (Ubc 5), Ubiquitin (Ubc 6), Ubiquitin (Ubc 7), Ubiquitin (Ubc 8)
  dNTP = 2'-deoxyribonucleoside triphosphate
  (PCNA:POLD,POLE), (MonoUb:K164-PCNA:POLK):RPA:RFC:SSB-dsDNA = complex of (PCNA:POLD,POLE), (MonoUb:K164-PCNA:POLK):RPA:RFC, Ghost homologue of SSB-dsDNA
References, PMID: 20227374, 9875289, 19279666, 21282463
Follows, from another pathway: 3'-incision of DNA by ERCC5 (XPG) in GG-NER

Members (22): Pcna, Pold1, Pold2, Pold3, Pold4, Pole, Pole2, Pole3, Pole4, Polk, Rfc1, Rfc2, Rfc3, Rfc4, Rfc5, Rpa1, Rpa2, Rpa3, Rps27a, Uba52, Ubb, Ubc

Name of the pathway: Gap-filling DNA repair synthesis and ligation in GG-NER
Reactome R-MMU-5696397; GO: nucleotide-excision repair, DNA gap filling (GO:0006297)

Parent pathway: Global Genome Nucleotide Excision Repair (GG-NER)

References, PMID: 22127868, 26131740, 20227374, 19279666